# RNA processing > RNA surveillance > exosome complex > associated co-factor activities > exoribonuclease (Dis3/RRP44)

Organism: Triticum turgidum
Source: MapMan bin assignment (PLAZA 5.0)

Genes assigned to this bin (2):
- TRITD4Bv1G183580
- TRITD5Av1G238620

Identifier: 16.4.1.2.2
Parent bin: RNA processing > RNA surveillance > exosome complex > associated co-factor activities
